# Degradation of flavonoids - Candidatus Parvibacillus calidus
KEGG pathway pcau00946
Organism: Candidatus Parvibacillus calidus (Prokaryotes > Bacteria > Bacteroidota > Parvibacillus)
Derived from the reference map by orthology, which does not show that the pathway is active here.
Only part of this genome's gene assignments is listed here.
Class: Metabolism > Biosynthesis of other secondary metabolites

Flavonoids are polyphenolic compounds with the C6-C3-C6 skeleton structure. Natural flavonoids, including their O-glycoside and C-glycoside forms, are synthesized as plant secondary metabolites and thus ubiquitously found in foods of plant origin. Because of the potential health benefits of dietary flavonoids, there has been much interest in characterizing the involvement of gut microbiome and identifying key metabolites and their interactions. For example, equol metabolized from soy products is known to have estrogenic activity.

Reactions:
  Daidzin => Daidzein. Daidzin + H2O <=> Daidzein + beta-D-Glucose (R13051, EC 3.2.1.21). Catalysed by beta-glucosidase: bglX (HWD63_01460).
  Genistin => Genistein. Genistin + H2O <=> Genistein + beta-D-Glucose (R13052, EC 3.2.1.21). Catalysed by beta-glucosidase: bglX.
  Isoquercitrin => Quercetin. Isoquercitrin + H2O <=> Quercetin + beta-D-Glucose (R13065, EC 3.2.1.21). Catalysed by beta-glucosidase: bglX.
  Naringenin 7-O-beta-D-glucoside => Naringenin. Naringenin 7-O-beta-D-glucoside + H2O <=> Naringenin + beta-D-Glucose (R13081, EC 3.2.1.21). Catalysed by beta-glucosidase: bglX.
